RNA processing > pre-mRNA splicing > spliceosome assembly and disassembly > RNA helicase activities
Zea mays, MapMan bin assignment (PLAZA 5.0)

Identifier: 16.2.7.1
Parent bin: RNA processing > pre-mRNA splicing > spliceosome assembly and disassembly
Child terms with annotated genes: RNA processing > pre-mRNA splicing > spliceosome assembly and disassembly > RNA helicase activities > RNA helicase (Sub2) (2); RNA processing > pre-mRNA splicing > spliceosome assembly and disassembly > RNA helicase activities > RNA helicase (Prp5) (1); RNA processing > pre-mRNA splicing > spliceosome assembly and disassembly > RNA helicase activities > RNA helicase (Prp28) (2); RNA processing > pre-mRNA splicing > spliceosome assembly and disassembly > RNA helicase activities > RNA helicase (Brr2) (2); RNA processing > pre-mRNA splicing > spliceosome assembly and disassembly > RNA helicase activities > RNA helicase (Prp2) (1); RNA processing > pre-mRNA splicing > spliceosome assembly and disassembly > RNA helicase activities > RNA helicase (Prp16) (1); RNA processing > pre-mRNA splicing > spliceosome assembly and disassembly > RNA helicase activities > RNA helicase (Prp22) (1)

RNA processing > pre-mRNA splicing > spliceosome assembly and disassembly > RNA helicase activities > RNA helicase (Sub2) (2):
- LOC100273717 (uncharacterized LOC100273717)
- LOC100384654 (uncharacterized LOC100384654)

RNA processing > pre-mRNA splicing > spliceosome assembly and disassembly > RNA helicase activities > RNA helicase (Prp5) (1):
Os08g0159900

RNA processing > pre-mRNA splicing > spliceosome assembly and disassembly > RNA helicase activities > RNA helicase (Prp28) (2):
LOC100281521 LOC100286176

RNA processing > pre-mRNA splicing > spliceosome assembly and disassembly > RNA helicase activities > RNA helicase (Brr2) (2):
- LOC103633484 (DExH-box ATP-dependent RNA helicase DExH12)
- LOC103639442 (DExH-box ATP-dependent RNA helicase DExH14)

RNA processing > pre-mRNA splicing > spliceosome assembly and disassembly > RNA helicase activities > RNA helicase (Prp2) (1):
- Zm00001eb176340

RNA processing > pre-mRNA splicing > spliceosome assembly and disassembly > RNA helicase activities > RNA helicase (Prp16) (1):
- LOC103647704 (pre-mRNA-splicing factor ATP-dependent RNA helicase DEAH7)

RNA processing > pre-mRNA splicing > spliceosome assembly and disassembly > RNA helicase activities > RNA helicase (Prp22) (1):
LOC100281385
